A KEGG organism pathway
Organism: Methylomonas koyamae (Prokaryotes > Bacteria > other Gammaproteobacteria > Methylomonas)
Projected from a reference pathway through KEGG orthologs, so not all of it need apply to this organism.

Genes
- MKLM6_3629: DNA-directed RNA polymerase subunit beta [K03043; EC 2.7.7.6]
- MKLM6_3628: DNA-directed RNA polymerase subunit beta' [K03046; EC 2.7.7.6]
- MKLM6_3603: DNA-directed RNA polymerase subunit alpha [K03040; EC 2.7.7.6]
- MKLM6_1729: DNA-directed RNA polymerase subunit omega [K03060; EC 2.7.7.6]

Name of this pathway: RNA polymerase - Methylomonas koyamae
KEGG pathway mko03020
Class: Genetic Information Processing > Transcription
